beta-Alanine metabolism - Cytobacillus spongiae
KEGG pathway cspg00410
Organism: Cytobacillus spongiae (Prokaryotes > Bacteria > Bacilli > Cytobacillus)
Projected from a reference pathway through KEGG orthologs, so not all of it need apply to this organism.
Class: Metabolism > Metabolism of other amino acids

[Pyrimidine degradation, uracil => beta-alanine, thymine => 3-aminoisobutanoate (module M00046, complete in this genome)]
Step 1: Uracil <=> 5,6-Dihydrouracil. 5,6-Dihydrouracil + NAD+ <=> Uracil + NADH + H+ (R00977, EC 1.3.1.1). Catalysed by dihydropyrimidine dehydrogenase (NAD+) subunit PreT: LS684_20790; dihydropyrimidine dehydrogenase (NAD+) subunit PreA: preA (LS684_20795).
Step 2: 5,6-Dihydrouracil <=> 3-Ureidopropionate. 5,6-Dihydrouracil + H2O <=> 3-Ureidopropionate (R02269, EC 3.5.2.2). Catalysed by dihydropyrimidinase: hydA (LS684_20800).
Step 3: 3-Ureidopropionate <=> beta-Alanine. 3-Ureidopropionate + H2O <=> beta-Alanine + CO2 + Ammonia (R00905, EC 3.5.1.6). Catalysed by beta-ureidopropionase: LS684_20785.
Step 4: New starting compound: Thymine => (R)-5,6-Dihydrothymine. (R)-5,6-Dihydrothymine + NAD+ <=> Thymine + NADH + H+ (R11026, EC 1.3.1.1). Catalysed by dihydropyrimidine dehydrogenase (NAD+) subunit PreT: LS684_20790; dihydropyrimidine dehydrogenase (NAD+) subunit PreA: preA.
Step 5: (R)-5,6-Dihydrothymine => (R)-3-Ureidoisobutyrate. (R)-5,6-Dihydrothymine + H2O <=> (R)-3-Ureidoisobutyrate (R03055, EC 3.5.2.2). Catalysed by dihydropyrimidinase: hydA.
Step 6: (R)-3-Ureidoisobutyrate => (R)-3-Amino-2-methylpropanoate. (R)-3-Ureidoisobutyrate + H2O <=> (R)-3-Amino-2-methylpropanoate + CO2 + Ammonia (R04666, EC 3.5.1.6). Catalysed by beta-ureidopropionase: LS684_20785.

[Further reactions]
  Propanoyl-CoA <=> Propenoyl-CoA. Electron-transferring flavoprotein + Propanoyl-CoA <=> Reduced electron-transferring flavoprotein + Propenoyl-CoA (R04432, EC 1.3.8.1). Catalysed by butyryl-CoA dehydrogenase: LS684_19460.
  3-Oxopropanoate => Acetyl-CoA. 3-Oxopropanoate + CoA + NAD+ <=> Acetyl-CoA + CO2 + NADH + H+ (R00705, EC 1.2.1.18, 1.2.1.27). Catalysed by malonate-semialdehyde dehydrogenase (acetylating) / methylmalonate-semialdehyde dehydrogenase: LS684_20825.
  3-Oxopropanoate => Acetyl-CoA. 3-Oxopropanoate + CoA + NADP+ <=> Acetyl-CoA + CO2 + NADPH + H+ (R00706, EC 1.2.1.18). Catalysed by malonate-semialdehyde dehydrogenase (acetylating) / methylmalonate-semialdehyde dehydrogenase: LS684_20825.
  beta-Alanine <=> 3-Oxopropanoate. beta-Alanine + 2-Oxoglutarate <=> 3-Oxopropanoate + L-Glutamate (R00908, EC 2.6.1.19). Catalysed by 4-aminobutyrate aminotransferase / (S)-3-amino-2-methylpropionate transaminase / 5-aminovalerate transaminase: gabT (LS684_12475).
  beta-Alanine => Pantothenate. ATP + (R)-Pantoate + beta-Alanine <=> AMP + Diphosphate + Pantothenate (R02473, EC 6.3.2.1). Catalysed by pantoate--beta-alanine ligase: panC (LS684_13175).
  L-Aspartate => beta-Alanine. L-Aspartate <=> beta-Alanine + CO2 (R00489, EC 4.1.1.11). Catalysed by aspartate 1-decarboxylase: panD (LS684_13170).
  3-Aminopropanal => beta-Alanine. 3-Aminopropanal + NAD+ + H2O <=> beta-Alanine + NADH + H+ (R00904, EC 1.2.1.3). Catalysed by aldehyde dehydrogenase (NAD+): LS684_10745.
  4-Aminobutyraldehyde => 4-Aminobutanoate. 4-Aminobutyraldehyde + NAD+ + H2O <=> 4-Aminobutanoate + NADH + H+ (R02549, EC 1.2.1.3). Catalysed by aldehyde dehydrogenase (NAD+): LS684_10745.

[Compounds on the reference map, across all species]
Acetyl-CoA; L-Aspartate; Malonyl-CoA; beta-Alanine; Propanoyl-CoA; Uracil; L-Histidine; 3-Oxopropanoate; Spermidine; 4-Aminobutanoate; Malonate; Carnosine; 5,6-Dihydrouracil; 4-Aminobutyraldehyde; Spermine; Propynoate; Pantothenate; Propenoyl-CoA; 1,3-Diaminopropane; 3-Hydroxypropanoate; N-Acetyl-beta-alanine; beta-Alanyl-N(pi)-methyl-L-histidine; beta-Alanyl-CoA; 3-Ureidopropionate; D-4'-Phosphopantothenate; Quinolinate; beta-Alanyl-L-arginine; beta-Alanyl-L-lysine; 3-Aminopropanal; 3-Hydroxypropionyl-CoA; beta-Nitropropanoate; 3-Aminopropiononitrile

[Modules complete in this genome]
  Pyrimidine degradation, uracil => beta-alanine, thymine => 3-aminoisobutanoate (M00046)

[Related pathways]
  Fatty acid biosynthesis; Pyrimidine metabolism; Alanine, aspartate and glutamate metabolism; Arginine and proline metabolism; Cyanoamino acid metabolism; Propanoate metabolism; Pantothenate and CoA biosynthesis
